Organism: Palaeococcus pacificus DY20341, genome GCF_000725425.1 (Euryarchaeota); 5 of 7 orthologous groups of one pathway present.

- PncA, Ureidoacrylate amidohydrolase (COG1335; EC 3.5.1.110): PAP_RS04880 (WP_048164958.1, 185 aa)
  (1) (Z)-3-ureidoacrylate + H2O + H(+) = (Z)-3-aminoacrylate + NH4(+) + CO2. (2) (Z)-2-methylureidoacrylate + H2O + H(+) = (Z)-2-methylaminoacrylate + NH4(+) + CO2
- RidA, Enamine deaminase RidA (COG0251; EC 3.5.99.10): PAP_RS03045 (WP_048164634.1, 125 aa)
  (1) 2-iminobutanoate + H2O = 2-oxobutanoate + NH4(+). (2) 2-iminopropanoate + H2O = pyruvate + NH4(+)
- NfnB, Malonic semialdehyde reductase (COG0778; EC 1.1.1.298): PAP_RS01240 (WP_048165891.1, 234 aa), PAP_RS01520 (WP_048164273.1, 173 aa), PAP_RS04840 (WP_048164951.1, 202 aa), PAP_RS06300 (WP_048165207.1, 190 aa), PAP_RS08655 (WP_048165627.1, 196 aa)
  3-hydroxypropanoate + NADP(+) = 3-oxopropanoate + NADPH + H(+)
- RutF, NADH-flavin reductase (COG1853; EC 1.5.1.42): PAP_RS00770 (WP_048164105.1, 172 aa)
  FMNH2 + NAD(+) = FMN + NADH + 2 H(+)
- UraA, Xanthine/uracil permease (COG2233): PAP_RS00900 (WP_048165886.1, 427 aa)
Not found in this genome: SsuD (COG2141), YdfG (COG4221)

Pathway or system: Pyrimidine degradation.
